nonaprenyl diphosphate biosynthesis I

Organism: Arabidopsis halleri
Source: AhalleriCyc enzyme list, placed on PMN pathways by enzyme name (computationally predicted pathway/genome database)

Identifier: PWY-5805
Synonyms: solanesyl diphosphate biosynthesis; solanesyl pyrophosphate biosynthesis
Pathway class: All-trans Polyprenyl Diphosphate Biosynthesis
Part of: superpathway of plastoquinol biosynthesis
Linked pathways: all-trans-nonaprenyl diphosphate -> demethylmenaquinol-9 biosynthesis; all-trans-nonaprenyl diphosphate -> demethylmenaquinol-9 biosynthesis
Evidence in the reference record: experimental

Summary (from the reference record of this pathway):
Summary from MetaCyc: Isoprenoids are among the most diverse and widely distributed natural compounds. They include both essential products (sterols, quinones, prenylated proteins, chlorophylls) and secondary metabolites (plant terpenoids and hormones) [PMID 15024605]. In this pathway geranyl diphosphate and multiple units of isopentenyl diphosphate (IPP) undergo a series of polymerizations to form a polyisoprenoid chain of nine units, known as all-trans-nonaprenyl diphosphate or solanesyl diphosphate. The sequential addition of isoprenyl units to geranyl diphosphate is performed by polyprenyl diphosphate synthase enzymes such as the Rhodobacter capsulatus enzyme solanesyl diphosphate synthase. Isoprenoid units are added to a maximal length that is determined by the specific enzyme. Most organisms generate polyprenyl chains of predominantly one length. Once completed, the polyprenyl chain is incorporated into other molecules, such as quinones. On the other hand, the enzyme that attaches the polyprenyl chain to the quinone precursor molecule does not have a preference towards a particular length. Thus, the length of the polyprenyl chain in the mature quinone molecule is determined by the predominant polyprenyl diphosphate synthase enzyme of the organism. Quinones with nine isoprenyl units in the side chains are very common. They are the predominant form of plastoquinones, found in green plants and cyanobacteria, and are the major quinones in some large Gram-negative and Gram-positive genera, including the Pseudomonads and the Streptococci. For a review detailing the distribution of polyprenyl chain length in different bacteria, see [PMID 7022156]. Nine-isoprenyl quinones are also found in many animals, including the rat.

Reactions in order:
1. geranyl diphosphate + 7 3-methylbut-3-en-1-yl diphosphate => all-trans-nonaprenyl diphosphate + 7 diphosphate (EC 2.5.1.84; TRANS-OCTAPRENYLTRANSTRANSFERASE-RXN)
   enzyme: solanesyl diphosphate synthase, encoded by Ah1G19760, Ah2G30920

Genes (2): Ah1G19760, Ah2G30920
